Chorismate biosynthesis in Tautonia plasticadhaerens

Class: Metabolic intermediate biosynthesis. Proteins placed by automatic annotation (unreviewed entries).

Sub-pathway: chorismate from D-erythrose 4-phosphate and phosphoenolpyruvate
Step 2 of 7: 3-dehydroquinate synthase (EC 4.2.3.4). Genes: aroB_2 (ElP_66930, A0A518HCZ8)
  7-phospho-2-dehydro-3-deoxy-D-arabino-heptonate = 3-dehydroquinate + phosphate [RHEA:21968]
Step 3 of 7: 3-dehydroquinate dehydratase (EC 4.2.1.10); shikimate dehydrogenase (NADP(+)) (EC 1.1.1.25). Genes: aroE (ElP_17510, A0A518GZ68)
  3-dehydroquinate = 3-dehydroshikimate + H2O [RHEA:21096]
  shikimate + NADP(+) = 3-dehydroshikimate + NADPH + H(+) [RHEA:17737]
Step 5 of 7: shikimate kinase (EC 2.7.1.71). Genes: aroL (ElP_17730, A0A518GZA0)
  shikimate + ATP = 3-phosphoshikimate + ADP + H(+) [RHEA:13121]
Step 6 of 7: 3-phosphoshikimate 1-carboxyvinyltransferase (EC 2.5.1.19). Genes: aroA (ElP_36920, A0A518H4M3)
  3-phosphoshikimate + phosphoenolpyruvate = 5-O-(1-carboxyvinyl)-3-phosphoshikimate + phosphate [RHEA:21256]
Step 7 of 7: chorismate synthase (EC 4.2.3.5). Genes: aroC (ElP_40490, A0A518H5M2)
  5-O-(1-carboxyvinyl)-3-phosphoshikimate = chorismate + phosphate [RHEA:21020]
